mevalonate pathway II (archaea) in Scytosiphon promiscuus
Subsystem of 16bestgem Scytosiphon promiscuus MALE, a genome-scale metabolic model of Scytosiphon promiscuus. It holds 6 reactions and 23 genes.

1. (R)-Mevalonate:NADP+ oxidoreductase (CoA acylating)
   2 NADP+ + CoA + (R)-mevalonate <-> 2 H+ + 2 NADPH + (S)-3-hydroxy-3-methylglutaryl-CoA  (cytosol)
   Genes: (S_promiscuus_M_contig31_10127_1) or (S_promiscuus_M_contig31_10125_1 and S_promiscuus_M_contig31_10075_1) or (S_promiscuus_M_contig22_6351_1) or (S_promiscuus_M_contig22_6351_1 and S_promiscuus_M_contig31_10127_1) or (S_promiscuus_M_contig10_1105_1)

2. (S)-3-Hydroxy-3-methylglutaryl-CoA acetoacetyl-CoA-lyase
   acetoacetyl-CoA + H2O + acetyl-CoA <-> H+ + CoA + (S)-3-hydroxy-3-methylglutaryl-CoA  (cytosol)
   Genes: (S_promiscuus_M_contig3_9054_1) or (S_promiscuus_M_contig19_4487_1) or (S_promiscuus_M_contig18_4278_1) or (S_promiscuus_M_contig3_9053_1) or (S_promiscuus_M_contig3_9053_1 and S_promiscuus_M_contig3_9054_1) or (S_promiscuus_M_contig19_4487_1 and S_promiscuus_M_contig18_4278_1) or (S_promiscuus_M_contig6_15957_1)

3. Acetyl-CoA:acetyl-CoA C-acetyltransferase
   2 acetyl-CoA <-> acetoacetyl-CoA + CoA  (cytosol)
   Genes: (S_promiscuus_M_contig21_6197_1) or (S_promiscuus_M_contig33_10474_1) or (S_promiscuus_M_contig39_11944_1) or (S_promiscuus_M_contig18_4073_1) or (S_promiscuus_M_contig44_13460_1) or (S_promiscuus_M_contig14_2845_1) or (S_promiscuus_M_contig10_1215_1)

4. ATP:(R)-mevalonate 5-phosphotransferase
   (R)-mevalonate + ATP <-> H+ + (R)-5-phosphomevalonate + ADP  (cytosol)
   Genes: (S_promiscuus_M_contig14_2895_1 and S_promiscuus_M_contig14_2893_1) or (S_promiscuus_M_contig14_2895_1) or (S_promiscuus_M_contig14_2893_1)

5. ATP:isopentenyl phosphate phosphotransferase
   3-methylbut-3-en-1-yl phosphate + ATP <-> 3-methylbut-3-en-1-yl diphosphate + ADP  (cytosol)
   Genes: S_promiscuus_M_contig13_2247_1

6. Isopentenyl-diphosphate delta3-delta2-isomerase
   3-methylbut-3-en-1-yl diphosphate <-> prenyl diphosphate  (cytosol)
   Genes: (S_promiscuus_M_contig14_2999_1) or (S_promiscuus_M_contig28_8329_1) or (S_promiscuus_M_contig10_752_1)